Folate biosynthesis - Bergeyella porcorum
KEGG pathway bpor00790
Organism: Bergeyella porcorum (Prokaryotes > Bacteria > Bacteroidota > Bergeyella)
Derived from the reference map by orthology, which does not show that the pathway is active here.
Class: Metabolism > Metabolism of cofactors and vitamins

[Tetrahydrofolate biosynthesis, GTP => THF (module M00126, complete in this genome)]
(1) GTP => Formamidopyrimidine nucleoside triphosphate. GTP + H2O <=> Formamidopyrimidine nucleoside triphosphate (R00428, EC 3.5.4.16). Catalysed by GTP cyclohydrolase IA: folE (BPO_0926).
(2) Formamidopyrimidine nucleoside triphosphate => 2,5-Diaminopyrimidine nucleoside triphosphate. Formamidopyrimidine nucleoside triphosphate + H2O <=> 2,5-Diaminopyrimidine nucleoside triphosphate + Formate (R05046, EC 3.5.4.16). Catalysed by GTP cyclohydrolase IA: folE.
(3) 2,5-Diaminopyrimidine nucleoside triphosphate <=> 2,5-Diamino-6-(5'-triphosphoryl-3',4'-trihydroxy-2'-oxopentyl)-amino-4-oxopyrimidine (R05048, EC 3.5.4.16). Catalysed by GTP cyclohydrolase IA: folE.
(4) 2,5-Diamino-6-(5'-triphosphoryl-3',4'-trihydroxy-2'-oxopentyl)-amino-4-oxopyrimidine => 7,8-Dihydroneopterin 3'-triphosphate. 7,8-Dihydroneopterin 3'-triphosphate + H2O <=> 2,5-Diamino-6-(5'-triphosphoryl-3',4'-trihydroxy-2'-oxopentyl)-amino-4-oxopyrimidine (R04639, EC 3.5.4.16). Catalysed by GTP cyclohydrolase IA: folE.
(5) 7,8-Dihydroneopterin 3'-triphosphate => Dihydroneopterin phosphate. Reaction R04638. No gene is listed for this step.
(6) Dihydroneopterin phosphate => 7,8-Dihydroneopterin. Reaction R04621. No gene is listed for this step.
  Alternative to steps 5-6: 7,8-Dihydroneopterin 3'-triphosphate => 7,8-Dihydroneopterin. 7,8-Dihydroneopterin 3'-triphosphate + 3 H2O <=> 7,8-Dihydroneopterin + 3 Orthophosphate (R04620, EC 3.1.3.1). Catalysed by alkaline phosphatase: BPO_0536.
(7) 7,8-Dihydroneopterin => 6-(Hydroxymethyl)-7,8-dihydropterin. 7,8-Dihydroneopterin <=> Glycolaldehyde + 6-(Hydroxymethyl)-7,8-dihydropterin (R03504, EC 4.1.2.25). Catalysed by 7,8-dihydroneopterin aldolase/epimerase/oxygenase: folB (BPO_1987).
(8) 6-(Hydroxymethyl)-7,8-dihydropterin => 6-Hydroxymethyl-7,8-dihydropterin diphosphate. ATP + 6-(Hydroxymethyl)-7,8-dihydropterin <=> AMP + 6-Hydroxymethyl-7,8-dihydropterin diphosphate (R03503, EC 2.7.6.3). Catalysed by 2-amino-4-hydroxy-6-hydroxymethyldihydropteridine diphosphokinase: folK (BPO_2038).
(9) From the product of step 7: 6-(Hydroxymethyl)-7,8-dihydropterin => Dihydropteroate. 6-(Hydroxymethyl)-7,8-dihydropterin + 4-Aminobenzoate <=> Dihydropteroate + H2O (R03066, EC 2.5.1.15). Catalysed by dihydropteroate synthase: folP (BPO_2210).
(10) From the product of step 8: 6-Hydroxymethyl-7,8-dihydropterin diphosphate => Dihydropteroate. 6-Hydroxymethyl-7,8-dihydropterin diphosphate + 4-Aminobenzoate <=> Diphosphate + Dihydropteroate (R03067, EC 2.5.1.15). Catalysed by dihydropteroate synthase: folP.
(11) Dihydropteroate => Dihydrofolate. ATP + Dihydropteroate + L-Glutamate <=> ADP + Orthophosphate + Dihydrofolate (R02237, EC 6.3.2.12, 6.3.2.17). Catalysed by dihydrofolate synthase / folylpolyglutamate synthase: folC (BPO_1246).
(12) Dihydrofolate <=> Tetrahydrofolate. Tetrahydrofolate + NAD+ <=> Dihydrofolate + NADH + H+ (R00936, EC 1.5.1.3). Catalysed by dihydrofolate reductase: folA (BPO_2053). Alternatively: Tetrahydrofolate + NADP+ <=> Dihydrofolate + NADPH + H+ (R00939, EC 1.5.1.3). Catalysed by dihydrofolate reductase: folA.

[Further reactions]
  GTP => 2,5-Diamino-6-(5-phospho-D-ribosylamino)pyrimidin-4(3H)-one. GTP + 4 H2O <=> Formate + 2,5-Diamino-6-(5-phospho-D-ribosylamino)pyrimidin-4(3H)-one + 2 Orthophosphate (R00425, EC 3.5.4.25). Catalysed by GTP cyclohydrolase II: BPO_0745; 3,4-dihydroxy 2-butanone 4-phosphate synthase / GTP cyclohydrolase II: ribBA (BPO_0910), BPO_0745.
  7,8-Dihydroneopterin 3'-triphosphate => 6-Carboxy-5,6,7,8-tetrahydropterin. 7,8-Dihydroneopterin 3'-triphosphate + H2O <=> 6-Carboxy-5,6,7,8-tetrahydropterin + Acetaldehyde + Triphosphate (R09959, EC 4.1.2.50). Catalysed by 6-pyruvoyltetrahydropterin/6-carboxytetrahydropterin synthase: BPO_2047.
  7,8-Dihydroneopterin 3'-triphosphate => 6-Pyruvoyltetrahydropterin. 7,8-Dihydroneopterin 3'-triphosphate <=> 6-Pyruvoyltetrahydropterin + Triphosphate (R04286, EC 4.2.3.12). Catalysed by 6-pyruvoyltetrahydropterin/6-carboxytetrahydropterin synthase: BPO_2047.
  7,8-Dihydroneopterin => 7,8-Dihydroxanthopterin. 7,8-Dihydroneopterin + Oxygen <=> 7,8-Dihydroxanthopterin + Formate + Glycolaldehyde (R11037, EC 1.13.11.81). Catalysed by 7,8-dihydroneopterin aldolase/epimerase/oxygenase: folB.
  7,8-Dihydroneopterin <=> 7,8-Dihydromonapterin (R11073, EC 5.1.99.8). Catalysed by 7,8-dihydroneopterin aldolase/epimerase/oxygenase: folB.
  Dihydrofolate <=> Folate. Dihydrofolate + NAD+ <=> Folate + NADH + H+ (R02235, EC 1.5.1.3). Catalysed by dihydrofolate reductase: folA.
  Folate => Tetrahydrofolate. Tetrahydrofolate + 2 NAD+ <=> Folate + 2 NADH + 2 H+ (R00937, EC 1.5.1.3). Catalysed by dihydrofolate reductase: folA.
  Tetrahydrofolate <=> THF-L-glutamate. ATP + Tetrahydrofolate + L-Glutamate <=> ADP + Orthophosphate + THF-L-glutamate (R00942, EC 6.3.2.17). Catalysed by dihydrofolate synthase / folylpolyglutamate synthase: folC.
  Folate => Tetrahydrofolate. Tetrahydrofolate + 2 NADP+ <=> Folate + 2 NADPH + 2 H+ (R00940, EC 1.5.1.3). Catalysed by dihydrofolate reductase: folA.
  Dihydrofolate <=> Folate. Dihydrofolate + NADP+ <=> Folate + NADPH + H+ (R02236, EC 1.5.1.3). Catalysed by dihydrofolate reductase: folA.
  7,8-Dihydrobiopterin => Tetrahydrobiopterin. Tetrahydrobiopterin + NADP+ <=> 7,8-Dihydrobiopterin + NADPH + H+ (R11765, EC 1.5.1.3). Catalysed by dihydrofolate reductase: folA.
  Chorismate => 4-Amino-4-deoxychorismate. Chorismate + L-Glutamine <=> 4-Amino-4-deoxychorismate + L-Glutamate (R01716, EC 2.6.1.85). Catalysed by para-aminobenzoate synthetase component I: pabB (BPO_1672).
  4-Amino-4-deoxychorismate => 4-Aminobenzoate. 4-Amino-4-deoxychorismate <=> 4-Aminobenzoate + Pyruvate (R05553, EC 4.1.3.38). Catalysed by 4-amino-4-deoxychorismate lyase: pabC (BPO_1673).
  THF-polyglutamate <=> THF-polyglutamate. ATP + THF-polyglutamate(n) + L-Glutamate <=> ADP + Orthophosphate + THF-polyglutamate(n+1) (R04241, EC 6.3.2.17). Catalysed by dihydrofolate synthase / folylpolyglutamate synthase: folC.

[Modules complete in this genome]
  Tetrahydrofolate biosynthesis, GTP => THF (M00126)
